# Thiamine metabolism - Mesomycoplasma dispar
KEGG pathway mds00730
Organism: Mesomycoplasma dispar (Prokaryotes > Bacteria > Mycoplasmatota > Mesomycoplasma)
The steps and any description are KEGG's general ones. This genome's genes are matched to them by orthology.
Class: Metabolism > Metabolism of cofactors and vitamins

[Reactions]
Thiamin monophosphate => Thiamine. Thiamin monophosphate + H2O <=> Thiamine + Orthophosphate (R02135, EC 3.1.3.100). Catalysed by ribosome biogenesis GTPase / thiamine phosphate phosphatase: MDIS_03640.
Thiamin diphosphate => Thiamin monophosphate. Thiamin diphosphate + H2O <=> Thiamin monophosphate + Orthophosphate (R00615, EC 3.6.1.-). Catalysed by ribosome biogenesis GTPase / thiamine phosphate phosphatase: MDIS_03640.
Thiamin diphosphate => Thiamin triphosphate. Thiamin diphosphate + ADP <=> Thiamin triphosphate + AMP (R11319, EC 2.7.4.3). Catalysed by adenylate kinase: MDIS_01640.
